Glycolysis in Populus trichocarpa

Class: Carbohydrate degradation. Proteins placed by automatic annotation (unreviewed entries).

Sub-pathway: D-glyceraldehyde 3-phosphate and glycerone phosphate from D-glucose
Step 1 of 4: hexokinase (EC 2.7.1.1). Genes: POPTR_018G088300 (B9ILV3)
  a D-hexose + ATP = a D-hexose 6-phosphate + ADP + H(+) [RHEA:22740]
  D-fructose + ATP = D-fructose 6-phosphate + ADP + H(+) [RHEA:16125]
Step 2 of 4: glucose-6-phosphate isomerase (EC 5.3.1.9). Genes: pgi (POPTR_002G104000, B9GV29), pgi (POPTR_008G118900, B9HJ12), pgi (POPTR_014G181800, A0A2K1XXW4)
  alpha-D-glucose 6-phosphate = beta-D-fructose 6-phosphate [RHEA:11816]
Step 3 of 4: diphosphate--fructose-6-phosphate 1-phosphotransferase (EC 2.7.1.90). Genes: PFP-BETA (A9P9M1), PFP-BETA (POPTR_011G015900, A0A2K1YEB5)
  beta-D-fructose 6-phosphate + diphosphate = beta-D-fructose 1,6-bisphosphate + phosphate + H(+) [RHEA:13613]
Step 3 of 4: 6-phosphofructokinase (EC 2.7.1.11). Genes: PFK (POPTR_006G152600, B9H8X6), PFK (POPTR_016G002700, B9N3V5), PFK (POPTR_018G069200, U5FFV3), PFK (POPTR_003G151100, U5GMN7), PFK (POPTR_007G010300, A0A2K1ZM89), POPTR_006G235132 (A0A3N7GGD6)
  beta-D-fructose 6-phosphate + ATP = beta-D-fructose 1,6-bisphosphate + ADP + H(+) [RHEA:16109]
Step 4 of 4: fructose-bisphosphate aldolase (EC 4.1.2.13). Genes: A9P9L3, A9P9U1, A9PEE1, A9PEU6, A9PGS7, A9PGW0, A9PHA1, POPTR_004G162400 (B9H0X7), POPTR_007G015500 (B9HFI4), POPTR_008G125900 (B9HJ73), POPTR_010G117900 (B9HWB3), POPTR_011G165000 (B9N5P0)
  beta-D-fructose 1,6-bisphosphate = D-glyceraldehyde 3-phosphate + dihydroxyacetone phosphate [RHEA:14729]

Sub-pathway: pyruvate from D-glyceraldehyde 3-phosphate
Step 3 of 5: phosphoglycerate mutase (2,3-diphosphoglycerate-dependent) (EC 5.4.2.11); phosphoglycerate mutase (2,3-diphosphoglycerate-independent) (EC 5.4.2.12). Genes: POPTR_016G142900 (B9IGY9), POPTR_006G113300 (A0A2K2A0H1)
  (2R)-2-phosphoglycerate = (2R)-3-phosphoglycerate [RHEA:15901]
Step 5 of 5: pyruvate kinase (EC 2.7.1.40). Genes: A9P7U5, A9PBP6, A9PFJ7, POPTR_001G001600 (B9GLB6), POPTR_008G159700 (B9HKC4), POPTR_008G027100 (B9HL49), POPTR_010G233200 (B9HUY0), POPTR_019G032600 (A0A2K1WNS1), POPTR_013G060400 (A0A2K1Y1Q7), POPTR_012G034000 (A0A2K1Y879), POPTR_010G080700 (A0A2K1YQQ7), POPTR_010G254900 (A0A2K1Z093), POPTR_005G216700 (A0A2K2AKD7), POPTR_003G089700v4 (A0A2K2B3Y5), POPTR_003G223100 (A0A2K2BB05), POPTR_001G145300 (A0A2K2BXK1), POPTR_001G289300 (A0A2K2C5E3)
  pyruvate + ATP = phosphoenolpyruvate + ADP + H(+) [RHEA:18157]

Not placed at a step:
Other members. Genes: A9P9U5, PFP-ALPHA (A9PC61), A9PD49, A9PIJ2, POPTR_001G190400 (B9GGN1), POPTR_001G254800 (B9GI36), PFP-ALPHA (POPTR_002G003100, B9GPM4), POPTR_005G238600 (B9H4W4), PFP-ALPHA (POPTR_005G257800, B9H5X2), POPTR_007G009300 (B9HFS8), POPTR_009G050000 (B9HP03), POPTR_009G040700 (U5G5W8), POPTR_018G090100 (A0A2K1WY83), POPTR_015G055800 (A0A2K1XIH5), POPTR_015G131100 (A0A2K1XMA7), POPTR_012G002500 (A0A2K1Y6P6), POPTR_012G129300 (A0A2K1YCU4), POPTR_011G019750v4 (A0A2K1YEF1), POPTR_009G040200v4 (A0A2K1Z2G1), POPTR_009G124100 (A0A2K1Z6V4), POPTR_008G002500 (A0A2K1Z9B8), POPTR_006G116800 (A0A2K2A0P1), POPTR_006G117400 (A0A2K2A0R5), POPTR_006G165700 (A0A2K2A3F9), PFP-BETA (POPTR_004G003800, A0A2K2AMZ8), POPTR_001G247500 (A0A2K2C355), POPTR_001G468100 (A0A2K2CE94), POPTR_006G235066 (A0A3N7F4Z5), POPTR_009G084600v4 (A0A3N7FIF0), POPTR_012G057500 (A0A3N7FUY5)
